Pathway: Chlorocyclohexane and chlorobenzene degradation - Neisseria dumasiana
KEGG pathway ndu00361
Organism: Neisseria dumasiana (Prokaryotes > Bacteria > Betaproteobacteria > Neisseria)
Derived from the reference map by orthology, which does not show that the pathway is active here.
Class: Metabolism > Xenobiotics biodegradation and metabolism

[Benzene degradation, benzene => catechol (module M00548, complete in this genome)]
(1) Benzene => Phenol. Benzene + Oxygen + NADH + H+ <=> Phenol + NAD+ + H2O (R10042, EC 1.14.13.244). Catalysed by phenol/toluene 2-monooxygenase (NADH) P3/A3: LVJ88_00560; phenol/toluene 2-monooxygenase (NADH) P1/A1: LVJ88_00550; phenol/toluene 2-monooxygenase (NADH) P2/A2: LVJ88_00555; phenol/toluene 2-monooxygenase (NADH) P4/A4: LVJ88_00565; phenol/toluene 2-monooxygenase (NADH) P5/A5: LVJ88_00570; phenol/toluene 2-monooxygenase (NADH) P0/A0: LVJ88_00545.
(2) Phenol => Catechol. Phenol + Oxygen + NADH + H+ <=> Catechol + NAD+ + H2O (R10043, EC 1.14.13.244). Catalysed by phenol/toluene 2-monooxygenase (NADH) P3/A3: LVJ88_00560; phenol/toluene 2-monooxygenase (NADH) P1/A1: LVJ88_00550; phenol/toluene 2-monooxygenase (NADH) P2/A2: LVJ88_00555; phenol/toluene 2-monooxygenase (NADH) P4/A4: LVJ88_00565; phenol/toluene 2-monooxygenase (NADH) P5/A5: LVJ88_00570; phenol/toluene 2-monooxygenase (NADH) P0/A0: LVJ88_00545.

[Further reactions]
- 2-Chloromaleylacetate => 2-Maleylacetate. 2-Chloromaleylacetate + NADH <=> 2-Maleylacetate + NAD+ + Cl- (R05355, EC 1.3.1.32). Catalysed by maleylacetate reductase: LVJ88_04715.
- 2,5-Dichloro-4-oxohex-2-enedioate => 2-Chloro-3-oxoadipate. 2,5-Dichloro-4-oxohex-2-enedioate + 2 NADH + 2 H+ <=> 2-Chloro-3-oxoadipate + Hydrochloric acid + 2 NAD+ (R06848, EC 1.3.1.32). Catalysed by maleylacetate reductase: LVJ88_04715.
- 4-Chlorocatechol => 3-Chloro-cis,cis-muconate. 4-Chlorocatechol + Oxygen <=> 3-Chloro-cis,cis-muconate (R04258, EC 1.13.11.1). Catalysed by catechol 1,2-dioxygenase: LVJ88_04710.
- 4-Chlorocatechol => 5-Chloro-2-hydroxymuconic semialdehyde. 4-Chlorocatechol + Oxygen <=> 5-Chloro-2-hydroxymuconic semialdehyde (R05406, EC 1.13.11.2). Catalysed by catechol 2,3-dioxygenase: LVJ88_00600.
- Tetrachlorocatechol => Tetrachloro-cis,cis-muconate. Tetrachlorocatechol + Oxygen <=> Tetrachloro-cis,cis-muconate (R09134, EC 1.13.11.1). Catalysed by catechol 1,2-dioxygenase: LVJ88_04710.
- 2,3,5-Trichloromaleylacetate => 2,4-Dichloro-3-oxoadipate. 2,3,5-Trichloromaleylacetate + 2 NADH + 2 H+ <=> 2,4-Dichloro-3-oxoadipate + 2 NAD+ + Hydrochloric acid (R09137, EC 1.3.1.32). Catalysed by maleylacetate reductase: LVJ88_04715.
- 2,3,5-Trichloromaleylacetate => 2,4-Dichloro-3-oxoadipate. 2,3,5-Trichloromaleylacetate + 2 NADPH + 2 H+ <=> 2,4-Dichloro-3-oxoadipate + 2 NADP+ + Hydrochloric acid (R09138, EC 1.3.1.32). Catalysed by maleylacetate reductase: LVJ88_04715.

[Modules complete in this genome]
- Benzene degradation, benzene => catechol (M00548)
